Organism: Aspergillus sclerotioniger CBS 115572. Proteins placed by automatic annotation (unreviewed entries).

Sub-pathway: UMP from uridine
Step 1 of 1: uridine/cytidine kinase (EC 2.7.1.48). Genes: BO94DRAFT_497466 (A0A317W1L8)
  uridine + ATP = UMP + ADP + H(+) [RHEA:16825]
  cytidine + ATP = CMP + ADP + H(+) [RHEA:24674]

Pathway: UMP biosynthesis via salvage pathway (pyrimidine metabolism) in Aspergillus sclerotioniger CBS 115572.
